Organism: Petunia axillaris
Source: MapMan bin assignment (PLAZA 5.0)

Base-exchange pathway (2):
Peaxi162Scf00205g01127, Peaxi162Scf00897g00114

MapMan bin: Lipid metabolism > glycerolipid biosynthesis > phosphatidylserine
Identifier: 5.2.6
Parent bin: Lipid metabolism > glycerolipid biosynthesis
Child terms with annotated genes: Lipid metabolism > glycerolipid biosynthesis > phosphatidylserine > base-exchange pathway (2)
